Organism: Fuerstiella marisgermanici. Proteins placed by automatic annotation (unreviewed entries).

Member: D-alanine--D-alanine ligase (EC 6.3.2.4). Genes: ddlB_2 (Fuma_03311, A0A1P8WI34)
  2 D-alanine + ATP = D-alanyl-D-alanine + ADP + phosphate + H(+) [RHEA:11224]
Member: UDP-N-acetylmuramate dehydrogenase (EC 1.3.1.98). Genes: murB (Fuma_00238, A0A1P8W9B8)
  UDP-N-acetyl-alpha-D-muramate + NADP(+) = UDP-N-acetyl-3-O-(1-carboxyvinyl)-alpha-D-glucosamine + NADPH + H(+) [RHEA:12248]
Member: UDP-N-acetylmuramoyl-L-alanine--D-glutamate ligase (EC 6.3.2.9). Genes: murD (Fuma_01599, A0A1P8WD45)
  UDP-N-acetyl-alpha-D-muramoyl-L-alanine + D-glutamate + ATP = UDP-N-acetyl-alpha-D-muramoyl-L-alanyl-D-glutamate + ADP + phosphate + H(+) [RHEA:16429]
Member: UDP-N-acetylglucosamine 1-carboxyvinyltransferase (EC 2.5.1.7). Genes: murA (Fuma_00950, A0A1P8WBC5)
  phosphoenolpyruvate + UDP-N-acetyl-alpha-D-glucosamine = UDP-N-acetyl-3-O-(1-carboxyvinyl)-alpha-D-glucosamine + phosphate [RHEA:18681]
Member: UDP-N-acetylmuramoyl-L-alanyl-D-glutamate--2,6-diaminopimelate ligase (EC 6.3.2.13). Genes: murE (Fuma_00926, A0A1P8WB96)
  UDP-N-acetyl-alpha-D-muramoyl-L-alanyl-D-glutamate + meso-2,6-diaminopimelate + ATP = UDP-N-acetyl-alpha-D-muramoyl-L-alanyl-gamma-D-glutamyl-meso-2,6-diaminopimelate + ADP + phosphate + H(+) [RHEA:23676]
Member: UDP-N-acetylmuramoyl-tripeptide--D-alanyl-D-alanine ligase (EC 6.3.2.10). Genes: murF (Fuma_00927, A0A1P8WBB1)
  D-alanyl-D-alanine + UDP-N-acetyl-alpha-D-muramoyl-L-alanyl-gamma-D-glutamyl-meso-2,6-diaminopimelate + ATP = UDP-N-acetyl-alpha-D-muramoyl-L-alanyl-gamma-D-glutamyl-meso-2,6-diaminopimeloyl-D-alanyl-D-alanine + ADP + phosphate + H(+) [RHEA:28374]
Member: phospho-N-acetylmuramoyl-pentapeptide-transferase (EC 2.7.8.13). Genes: mraY (Fuma_02645, A0A1P8WG56)
  UDP-N-acetyl-alpha-D-muramoyl-L-alanyl-gamma-D-glutamyl-meso-2,6-diaminopimeloyl-D-alanyl-D-alanine + di-trans,octa-cis-undecaprenyl phosphate = di-trans,octa-cis-undecaprenyl diphospho-N-acetyl-alpha-D-muramoyl-L-alanyl-D-glutamyl-meso-2,6-diaminopimeloyl-D-alanyl-D-alanine + UMP [RHEA:28386]
Member: undecaprenyldiphospho-muramoylpentapeptide beta-N-acetylglucosaminyltransferase (EC 2.4.1.227). Genes: murG (Fuma_00971, A0A1P8WBI2)
  di-trans,octa-cis-undecaprenyl diphospho-N-acetyl-alpha-D-muramoyl-L-alanyl-D-glutamyl-meso-2,6-diaminopimeloyl-D-alanyl-D-alanine + UDP-N-acetyl-alpha-D-glucosamine = di-trans,octa-cis-undecaprenyl diphospho-[N-acetyl-alpha-D-glucosaminyl-(1->4)]-N-acetyl-alpha-D-muramoyl-L-alanyl-D-glutamyl-meso-2,6-diaminopimeloyl-D-alanyl-D-alanine + UDP + H(+) [RHEA:31227]
Other members. Genes: ykuD (Fuma_04446, A0A1P8WL85), murJ (Fuma_06538, A0A1P8WS30)

Pathway: peptidoglycan biosynthesis (cell wall biogenesis) in Fuerstiella marisgermanici.
